Tricarboxylic acid cycle in Glycomyces harbinensis

Class: Carbohydrate metabolism. Proteins placed by automatic annotation (unreviewed entries).

Sub-pathway: (S)-malate from fumarate
Step 1 of 1: fumarate hydratase (EC 4.2.1.2). Genes: fumC (SAMN05216270_11237, A0A1G6ZZA8)
  (S)-malate = fumarate + H2O [RHEA:12460]

Sub-pathway: isocitrate from oxaloacetate
Step 1 of 2: citrate synthase (unknown stereospecificity) (EC 2.3.3.16); citrate (Si)-synthase (EC 2.3.3.1). Genes: SAMN05216270_101243 (A0A1G6R2M7), SAMN05216270_1029 (A0A1G6SBQ7)
  oxaloacetate + acetyl-CoA + H2O = citrate + CoA + H(+) [RHEA:16845]
Step 2 of 2: aconitate hydratase (EC 4.2.1.3). Genes: SAMN05216270_10261 (A0A1G6SFF1)
  citrate = D-threo-isocitrate [RHEA:10336]

Sub-pathway: succinyl-CoA from 2-oxoglutarate (dehydrogenase route)
Step 1 of 1: dihydrolipoyllysine-residue succinyltransferase (EC 2.3.1.61); oxoglutarate dehydrogenase (succinyl-transferring) (EC 1.2.4.2). Genes: SAMN05216270_12217 (A0A1G7D144)
  N(6)-[(R)-dihydrolipoyl]-L-lysyl-[protein] + succinyl-CoA = N(6)-[(R)-S(8)-succinyldihydrolipoyl]-L-lysyl-[protein] + CoA [RHEA:15213]
  N(6)-[(R)-lipoyl]-L-lysyl-[protein] + 2-oxoglutarate + H(+) = N(6)-[(R)-S(8)-succinyldihydrolipoyl]-L-lysyl-[protein] + CO2 [RHEA:12188]

Sub-pathway: succinate from succinyl-CoA (ligase route)
Step 1 of 1: succinate--CoA ligase (ADP-forming) (EC 6.2.1.5); succinate--CoA ligase (GDP-forming) (EC 6.2.1.4). Genes: sucC (SAMN05216270_104293, A0A1G6V9H2), sucD (SAMN05216270_104292, A0A1G6VBH0)
  succinate + ATP + CoA = succinyl-CoA + ADP + phosphate [RHEA:17661]
  GTP + succinate + CoA = succinyl-CoA + GDP + phosphate [RHEA:22120]

Not placed at a step:
Other members. Genes: SAMN05216270_107221 (A0A1G6XK85), SAMN05216270_12346 (A0A1G7D7F0)
